EMBL GEMs Roseivivax lentus DSM 29430: Reactions with no subsystem
Organism: Roseivivax lentus DSM 29430
19 reactions and 15 genes.

1. Alcohol dehydrogenase (propanol) (ALCD3), EC 1.1.1.202
   Nicotinamide adenine dinucleotide + 1-Propanol <=> H+ + Nicotinamide adenine dinucleotide - reduced + Propanal  (cytosol)
   Genes: WP_076448507.1

2. 3 hydroxyacyl CoA dehydratase  3 hydroxydodecanoyl CoA (ECOAH5_2)
   (S)-3-Hydroxydodecanoyl-CoA <=> H2O + Trans Dodec 2 enoyl CoA  (cytosol)
   Genes: WP_083950720.1

3. NAD(P)H-flavin oxidoreductase (FLDO), EC 1.5.1.39
   Reduced FMN + Nicotinamide adenine dinucleotide phosphate => FMN + H+ + Nicotinamide adenine dinucleotide phosphate - reduced  (cytosol)
   Genes: WP_076444294.1

4. Flavodoxin reductase (NADPH) (FLDR), EC 1.19.1.1, 1.19.1.
   H+ + Nicotinamide adenine dinucleotide phosphate - reduced + Flavodoxin (oxidized) - obsolete => Nicotinamide adenine dinucleotide phosphate + Flavodoxin (reduced) - obsolete  (cytosol)
   Genes: WP_076445863.1 and WP_076446871.1

5. Glutaredoxin reductase (GRXR), EC 1.8.4.2
   Glutaredoxin (oxidized) + 2 Reduced glutathione => Glutaredoxin (reduced) + Oxidized glutathione  (cytosol)
   Genes: WP_076444085.1

6. SCYSSL (SCYSSL_1)
   2 Reduced glutathione + S-Sulfo-L-cysteine <=> L-Cysteine + Oxidized glutathione + H+ + Sulfite  (cytosol)

7. Biomass reaction (Growth)
   0.000215957 10-Formyltetrahydrofolate + 0.497466 L-Alanine + 0.000215957 S-Adenosyl-L-methionine + 0.286451 L-Arginine + 0.233442 L-Asparagine + 0.233442 L-Aspartate + 52.4155 ATP + 0.00504062 Calcium + 0.00504062 Chloride + 0.000557809 Coenzyme A + 9.68419e-05 Co2+ + 0.129292 CTP + 0.000686609 Cu2+ + 0.0886878 L-Cysteine + 0.0253397 DATP + 0.0261638 DCTP + 0.0261638 DGTP + 0.0253397 DTTP + 0.000215957 Flavin adenine dinucleotide oxidized + 0.00650293 Fe2+ + 0.00756142 Fe3+ + 0.254849 L-Glutamine + 0.254849 L-Glutamate + 0.59329 Glycine + 0.208303 GTP + 47.0666 H2O + 0.0917461 L-Histidine + 0.281354 L-Isoleucine + 0.189029 Potassium + 0.436303 L-Leucine + 0.332324 L-Lysine + 0.148832 L-Methionine + 0.00840103 Magnesium + 0.000215957 5,10-Methylenetetrahydrofolate + 0.000669178 Mn2+ + 9.68419e-05 Menaquinol 8 + 0.00177318 Nicotinamide adenine dinucleotide + 0.000432883 Nicotinamide adenine dinucleotide phosphate + 0.179414 L-Phenylalanine + 0.214074 L-Proline + 0.000215957 Pyridoxal 5'-phosphate + 0.000215957 Riboflavin + 0.208977 L-Serine + 0.004201 Sulfate + 0.000215957 5,6,7,8-Tetrahydrofolate + 0.000215957 Thiamine diphosphate + 0.245675 L-Threonine + 0.0550478 L-Tryptophan + 0.133541 L-Tyrosine + 0.0968419 Undecaprenyl-diphospho-N-acetylmuramoyl-(N-acetylglucosamine)-L-ala-D-glu-meso-2,6-diaminopimeloyl-D-ala-D-ala + 0.139553 UTP + 0.409798 L-Valine + 0.000330231 Zinc => 52.2462 ADP + 52.2462 H+ + 52.242 Phosphate + 0.749462 Diphosphate  (cytosol)

8. Glutathione peroxidase (GTHPe_1)
   Oxidized glutathione + 2 H2O <=> 2 Reduced glutathione + Hydrogen peroxide  (extracellular space)
   Genes: WP_076448850.1

9. 3 hydroxyacyl CoA dehydrogenase  acetoacetyl CoA (HACD1_2)
   Acetoacetyl-CoA + H+ + Nicotinamide adenine dinucleotide - reduced <=> Nicotinamide adenine dinucleotide + S 3 Hydroxybutyryl CoA  (cytosol)
   Genes: WP_076447191.1

10. 3 hydroxyacyl CoA dehydratase  3 hydroxybutanoyl CoA (ECOAH1_2)
   S 3 Hydroxybutyryl CoA <=> Crotonoyl-CoA + H2O  (cytosol)
   Genes: WP_083950720.1

11. IMP cyclohydrolase (ICH), EC 3.5.4.10
   5-Formamido-1-(5-phospho-D-ribosyl)imidazole-4-carboxamide => H2O + IMP  (cytosol)
   Genes: WP_076444358.1

12. Acetohydroxy acid isomeroreductase (KARA1i), EC 1.1.1.86
   (S)-2-Acetolactate + H+ + Nicotinamide adenine dinucleotide phosphate - reduced => (R)-2,3-Dihydroxy-3-methylbutanoate + Nicotinamide adenine dinucleotide phosphate  (cytosol)
   Genes: WP_076447016.1

13. 3-ketoacyl-CoA thiolase (KAT2), EC 2.3.1.9
   3-Oxohexanoyl-CoA + Coenzyme A => Acetyl-CoA + Butanoyl-CoA  (cytosol)
   Genes: WP_076445257.1

14. Hydroxymethylglutaryl CoA synthase (ir) (HMGCOASi), EC 2.3.3.10
   Acetoacetyl-CoA + Acetyl-CoA + H2O => Coenzyme A + H+ + Hydroxymethylglutaryl CoA  (cytosol)

15. Phosphoglycerate kinase (PGK_1)
   3-Phospho-D-glyceroyl phosphate + ADP <=> 3-Phospho-D-glycerate + ATP  (cytosol)
   Genes: WP_076445922.1

16. Phosphoglycerate mutase (PGM_1), EC 5.4.2.12
   3-Phospho-D-glycerate <=> D-Glycerate 2-phosphate  (cytosol)
   Genes: WP_076447883.1

17. Succinyldiaminopimelate transaminase (SDPTAi), EC 2.6.1.17
   L-Glutamate + N-Succinyl-2-L-amino-6-oxoheptanedioate => 2-Oxoglutarate + N-Succinyl-LL-2,6-diaminoheptanedioate  (cytosol)
   Genes: WP_076445322.1

18. Cystathionine b lyase (CYSTL_1)
   H2O + L Cystathionine => L-Homocysteine + Ammonium + Pyruvate  (cytosol)
   Genes: WP_076450793.1

19. Cystathionine b synthase (CYSTS_2)
   L-Homocysteine + L-Serine => H2O + L Cystathionine  (cytosol)